MapMan bin: Multi-process regulation > UPR (Unfolded Protein Response) signalling > S1P/S2P-bZIP17/28 pathway > transcription factor protease (S1P)
Species: Sequoiadendron giganteum
Database: MapMan bin assignment (PLAZA 5.0)
Identifier: 27.11.2.1
Parent bin: Multi-process regulation > UPR (Unfolded Protein Response) signalling > S1P/S2P-bZIP17/28 pathway

Genes assigned to this bin (2):
- SEGI_28317
- SEGI_41546
